Organism: Lotus japonicus
Source: MapMan bin assignment (MapMan store resource 543)

Genes assigned to this bin (2):
- lotjagi1g1v0700900
- lotjagi5g1v0149400

MapMan bin: Cell division > cytokinesis > preprophase microtubule organization > regulatory protein (CLASP) of microtubule orientation
Identifier: 13.4.1.4
Parent bin: Cell division > cytokinesis > preprophase microtubule organization
